Lysine biosynthesis in Candidatus Paracaedibacter acanthamoebae

Genome GCF_000742835.1 (Alphaproteobacteria); 6 of 12 orthologous groups present.

- MetL1, Aspartate kinase (COG0527; EC 2.7.2.4): ID47_RS04420 (WP_038464315.1, 408 aa)
  L-aspartate + ATP = 4-phospho-L-aspartate + ADP
- Asd, Aspartate-semialdehyde dehydrogenase (COG0136; EC 1.2.1.11): ID47_RS07595 (WP_232223220.1, 351 aa)
  L-aspartate 4-semialdehyde + phosphate + NADP(+) = 4-phospho-L-aspartate + NADPH + H(+)
- DapA, 4-hydroxy-tetrahydrodipicolinate synthase (COG0329; EC 4.3.3.7): ID47_RS08365 (WP_038465546.1, 292 aa)
  L-aspartate 4-semialdehyde + pyruvate = (2S,4S)-4-hydroxy-2,3,4,5-tetrahydrodipicolinate + H2O + H(+)
- DapB, 4-hydroxy-tetrahydrodipicolinate reductase (COG0289; EC 1.17.1.8): ID47_RS04370 (WP_038464294.1, 244 aa)
  (1) (S)-2,3,4,5-tetrahydrodipicolinate + NAD(+) + H2O = (2S,4S)-4-hydroxy-2,3,4,5-tetrahydrodipicolinate + NADH + H(+). (2) (S)-2,3,4,5-tetrahydrodipicolinate + NADP(+) + H2O = (2S,4S)-4-hydroxy-2,3,4,5-tetrahydrodipicolinate + NADPH + H(+)
- DapD, Tetrahydrodipicolinate N-succinyltransferase (COG2171; EC 2.3.1.117): ID47_RS10430 (WP_038466312.1, 271 aa)
  (S)-2,3,4,5-tetrahydrodipicolinate + succinyl-CoA + H2O = (S)-2-succinylamino-6-oxoheptanedioate + CoA
- DapF, Diaminopimelate epimerase (COG0253; EC 5.1.1.7): ID47_RS05290 (WP_038464639.1, 249 aa)
  (2S,6S)-2,6-diaminopimelate = meso-2,6-diaminopimelate
Not found in this genome: AbgB (COG1473), LysA (COG0019), ARO8 (COG1167), LysX (COG0189), Lys2b (COG3320), Saccharopine reductase (COG1748)
